CMP-3-deoxy-D-manno-octulosonate biosynthesis in Corallincola holothuriorum

Class: Nucleotide-sugar biosynthesis. Proteins placed by automatic annotation (unreviewed entries).

Sub-pathway: CMP-3-deoxy-D-manno-octulosonate from 3-deoxy-D-manno-octulosonate and CTP
Step 1 of 1: 3-deoxy-manno-octulosonate cytidylyltransferase (EC 2.7.7.38). Genes: kdsB (DU002_08920, A0A368NIY2)
  3-deoxy-alpha-D-manno-oct-2-ulosonate + CTP = CMP-3-deoxy-beta-D-manno-octulosonate + diphosphate [RHEA:23448]
